Pathway: Porphyrin metabolism - Candidatus Methylacidiphilum fumarolicum
KEGG pathway mfh00860
Organism: Candidatus Methylacidiphilum fumarolicum (Prokaryotes > Bacteria > Verrucomicrobiota > Methylacidiphilum)
Derived from the reference map by orthology, which does not show that the pathway is active here.
Class: Metabolism > Metabolism of cofactors and vitamins

Porphyrins are a group of chemical compounds with the backbone ring structure consisting of four linked pyrrole units. Metal complexes of porphyrins, as well as those of corrinoids with the one-carbon shorter ring structure, play important biological roles. They include iron-containing heme, magnesium-containing chlorophyll, nickel-containing coenzyme F430 and cobalt-containing cobamide (such as vitamin B12 coenzyme) as shown in this map.

## Heme biosynthesis, plants and bacteria, glutamate => heme (module M00121, partly present)
(1) L-Glutamate => L-Glutamyl-tRNA(Glu). tRNA(Glu) + L-Glutamate + ATP <=> L-Glutamyl-tRNA(Glu) + Diphosphate + AMP (R05578, EC 6.1.1.17). Catalysed by glutamyl-tRNA synthetase: gltX (MFUM_2281).
(2) L-Glutamyl-tRNA(Glu) => (S)-4-Amino-5-oxopentanoate. L-Glutamyl-tRNA(Glu) + NADPH + H+ <=> (S)-4-Amino-5-oxopentanoate + tRNA(Glu) + NADP+ (R04109, EC 1.2.1.70). Catalysed by glutamyl-tRNA reductase: hemA (MFUM_2319).
(3) (S)-4-Amino-5-oxopentanoate => 5-Aminolevulinate. 5-Aminolevulinate <=> (S)-4-Amino-5-oxopentanoate (R02272, EC 5.4.3.8). Catalysed by glutamate-1-semialdehyde 2,1-aminomutase: hemL (MFUM_0501).
(4) 5-Aminolevulinate => Porphobilinogen. 2 5-Aminolevulinate <=> Porphobilinogen + 2 H2O (R00036, EC 4.2.1.24). Catalysed by porphobilinogen synthase: hemB (MFUM_1317).
(5) Porphobilinogen => Hydroxymethylbilane. 4 Porphobilinogen + H2O <=> Hydroxymethylbilane + 4 Ammonia (R00084, EC 2.5.1.61). Catalysed by hydroxymethylbilane synthase: hemC (MFUM_2318).
(6) Hydroxymethylbilane => Uroporphyrinogen III. Hydroxymethylbilane <=> Uroporphyrinogen III + H2O (R03165, EC 4.2.1.75). Catalysed by uroporphyrinogen III methyltransferase / synthase: MFUM_2317.
(7) Uroporphyrinogen III => Coproporphyrinogen III. Reaction R03197. No gene is listed for this step.
(8) Coproporphyrinogen III => Protoporphyrinogen IX. Reaction R03220 or R06895. No gene is listed for this step.
(9) Protoporphyrinogen IX => Protoporphyrin. Reaction R03222 or R09489 or R12605. No gene is listed for this step.
(10) Protoporphyrin => Heme. Reaction R00310. No gene is listed for this step.

## Further reactions
* Uroporphyrinogen III => Precorrin 2. 2 S-Adenosyl-L-methionine + Uroporphyrinogen III <=> 2 S-Adenosyl-L-homocysteine + Precorrin 2 (R03194, EC 2.1.1.107). Catalysed by uroporphyrinogen III methyltransferase / synthase: MFUM_2317.
* Sirohydrochlorin => Cobalt-sirohydrochlorin. Sirohydrochlorin + Cobalt ion <=> Cobalt-sirohydrochlorin + 2 H+ (R05807, EC 4.99.1.3). Catalysed by sirohydrochlorin cobaltochelatase: MFUM_2163.
* Fe-coproporphyrin III => Heme. Fe-coproporphyrin III + 2 Hydrogen peroxide <=> Heme + 2 CO2 + 4 H2O (R11522, EC 1.3.98.5). Catalysed by hydrogen peroxide-dependent heme synthase: ywfI (MFUM_1107).
* Fe2+ => Fe3+. Oxygen + 4 Fe2+ + 4 H+ <=> 4 Fe3+ + 2 H2O (R00078, EC 1.16.3.1). Catalysed by bacterioferritin B: bfrB (MFUM_0672).
* Heme => Heme O. Heme + H2O + trans,trans-Farnesyl diphosphate <=> Heme O + Diphosphate (R07411, EC 2.5.1.141). Catalysed by heme o synthase: ctaB (MFUM_1715).
* Heme O => Heme A. Heme O + H2O + 2 Acceptor <=> Heme A + 2 Reduced acceptor (R07412, EC 1.17.99.9). Catalysed by heme a synthase: ctaA (MFUM_1714).
